# Purine metabolism - Flammeovirga sp. MY04
KEGG pathway flm00230
Organism: Flammeovirga sp. MY04 (Prokaryotes > Bacteria > Bacteroidota > Flammeovirga)
Derived from the reference map by orthology, which does not show that the pathway is active here.
Class: Metabolism > Nucleotide metabolism

[De novo purine biosynthesis, PRPP + glutamine => IMP (module M00048, complete in this genome)]
1) 5-Phospho-alpha-D-ribose 1-diphosphate + L-Glutamine => 5-Phosphoribosylamine. 5-Phosphoribosylamine + Diphosphate + L-Glutamate <=> L-Glutamine + 5-Phospho-alpha-D-ribose 1-diphosphate + H2O (R01072, EC 2.4.2.14). Catalysed by amidophosphoribosyltransferase: MY04_1648.
2) 5-Phosphoribosylamine => 5'-Phosphoribosylglycinamide. ATP + 5-Phosphoribosylamine + Glycine <=> ADP + Orthophosphate + 5'-Phosphoribosylglycinamide (R04144, EC 6.3.4.13). Catalysed by phosphoribosylamine---glycine ligase: purD (MY04_0020).
3) 5'-Phosphoribosylglycinamide => 5'-Phosphoribosyl-N-formylglycinamide. 10-Formyltetrahydrofolate + 5'-Phosphoribosylglycinamide <=> Tetrahydrofolate + 5'-Phosphoribosyl-N-formylglycinamide (R04325, EC 2.1.2.2). Catalysed by phosphoribosylglycinamide formyltransferase 1: MY04_0924.
4) 5'-Phosphoribosyl-N-formylglycinamide => 2-(Formamido)-N1-(5'-phosphoribosyl)acetamidine. ATP + 5'-Phosphoribosyl-N-formylglycinamide + L-Glutamine + H2O <=> ADP + Orthophosphate + 2-(Formamido)-N1-(5'-phosphoribosyl)acetamidine + L-Glutamate (R04463, EC 6.3.5.3). Catalysed by phosphoribosylformylglycinamidine synthase: purL (MY04_1232).
5) 2-(Formamido)-N1-(5'-phosphoribosyl)acetamidine => Aminoimidazole ribotide. ATP + 2-(Formamido)-N1-(5'-phosphoribosyl)acetamidine <=> ADP + Orthophosphate + Aminoimidazole ribotide (R04208, EC 6.3.3.1). Catalysed by phosphoribosylformylglycinamidine cyclo-ligase: MY04_3599.
6) Aminoimidazole ribotide => 5-Carboxyamino-1-(5-phospho-D-ribosyl)imidazole. ATP + Aminoimidazole ribotide + HCO3- <=> ADP + Orthophosphate + 5-Carboxyamino-1-(5-phospho-D-ribosyl)imidazole (R07404, EC 6.3.4.18). Catalysed by 5-(carboxyamino)imidazole ribonucleotide synthase: MY04_0019.
7) 5-Carboxyamino-1-(5-phospho-D-ribosyl)imidazole <=> 1-(5-Phospho-D-ribosyl)-5-amino-4-imidazolecarboxylate (R07405, EC 5.4.99.18). Catalysed by 5-(carboxyamino)imidazole ribonucleotide mutase: purE (MY04_3535).
8) 1-(5-Phospho-D-ribosyl)-5-amino-4-imidazolecarboxylate <=> 1-(5'-Phosphoribosyl)-5-amino-4-(N-succinocarboxamide)-imidazole. ATP + 1-(5-Phospho-D-ribosyl)-5-amino-4-imidazolecarboxylate + L-Aspartate <=> ADP + Orthophosphate + 1-(5'-Phosphoribosyl)-5-amino-4-(N-succinocarboxamide)-imidazole (R04591, EC 6.3.2.6). Catalysed by phosphoribosylaminoimidazole-succinocarboxamide synthase: MY04_1767.
9) 1-(5'-Phosphoribosyl)-5-amino-4-(N-succinocarboxamide)-imidazole <=> 1-(5'-Phosphoribosyl)-5-amino-4-imidazolecarboxamide. 1-(5'-Phosphoribosyl)-5-amino-4-(N-succinocarboxamide)-imidazole <=> Fumarate + 1-(5'-Phosphoribosyl)-5-amino-4-imidazolecarboxamide (R04559, EC 4.3.2.2). Catalysed by adenylosuccinate lyase: purB (MY04_1274).
10) 1-(5'-Phosphoribosyl)-5-amino-4-imidazolecarboxamide => 1-(5'-Phosphoribosyl)-5-formamido-4-imidazolecarboxamide. 10-Formyltetrahydrofolate + 1-(5'-Phosphoribosyl)-5-amino-4-imidazolecarboxamide <=> Tetrahydrofolate + 1-(5'-Phosphoribosyl)-5-formamido-4-imidazolecarboxamide (R04560, EC 2.1.2.3). Catalysed by phosphoribosylaminoimidazolecarboxamide formyltransferase / IMP cyclohydrolase: purH (MY04_3118).
11) 1-(5'-Phosphoribosyl)-5-formamido-4-imidazolecarboxamide <=> IMP. IMP + H2O <=> 1-(5'-Phosphoribosyl)-5-formamido-4-imidazolecarboxamide (R01127, EC 3.5.4.10). Catalysed by phosphoribosylaminoimidazolecarboxamide formyltransferase / IMP cyclohydrolase: purH.

[Guanine ribonucleotide biosynthesis, IMP => GDP,GTP (module M00050, complete in this genome)]
1) IMP => Xanthosine 5'-phosphate. IMP + NAD+ + H2O <=> Xanthosine 5'-phosphate + NADH + H+ (R01130, EC 1.1.1.205). Catalysed by IMP dehydrogenase: MY04_0968, guaB (MY04_1614).
2) Xanthosine 5'-phosphate => GMP. ATP + Xanthosine 5'-phosphate + Ammonia <=> AMP + Diphosphate + GMP (R01230, EC 6.3.5.2). Catalysed by GMP synthase (glutamine-hydrolysing): guaA (MY04_3351). Alternatively: ATP + Xanthosine 5'-phosphate + L-Glutamine + H2O <=> AMP + Diphosphate + GMP + L-Glutamate (R01231, EC 6.3.5.2). Catalysed by GMP synthase (glutamine-hydrolysing): guaA.
3) GMP <=> GDP. ATP + GMP <=> ADP + GDP (R00332, EC 2.7.4.8). Catalysed by guanylate kinase: gmk (MY04_3192).
4) GDP <=> GTP. ATP + GDP <=> ADP + GTP (R00330, EC 2.7.4.6). Catalysed by nucleoside-diphosphate kinase: ndk (MY04_0202).

[Adenine ribonucleotide biosynthesis, IMP => ADP,ATP (module M00049, complete in this genome)]
1) IMP => N6-(1,2-Dicarboxyethyl)-AMP. GTP + IMP + L-Aspartate <=> GDP + Orthophosphate + N6-(1,2-Dicarboxyethyl)-AMP (R01135, EC 6.3.4.4). Catalysed by adenylosuccinate synthase: MY04_0049.
2) N6-(1,2-Dicarboxyethyl)-AMP => AMP. N6-(1,2-Dicarboxyethyl)-AMP <=> Fumarate + AMP (R01083, EC 4.3.2.2). Catalysed by adenylosuccinate lyase: purB.
3) AMP <=> ADP. ATP + AMP <=> 2 ADP (R00127, EC 2.7.4.3). Catalysed by adenylate kinase: MY04_2817.
4) ADP <=> ATP. ATP + NDP <=> ADP + Nucleoside triphosphate (R00331, EC 2.7.4.6). Catalysed by nucleoside-diphosphate kinase: ndk.

[Deoxyribonucleotide biosynthesis, ADP/GDP/CDP/UDP => dATP/dGTP/dCTP/dUTP (module M00053, complete in this genome)]
1) ADP => dADP. dADP + Thioredoxin disulfide + H2O <=> Thioredoxin + ADP (R02017, EC 1.17.4.1). Catalysed by ribonucleoside-diphosphate reductase alpha chain: MY04_0705; ribonucleoside-diphosphate reductase beta chain: MY04_0704.
2) dADP <=> dATP. ATP + dADP <=> ADP + dATP (R01137, EC 2.7.4.6). Catalysed by nucleoside-diphosphate kinase: ndk.
3) New starting compound: GDP => dGDP. dGDP + Thioredoxin disulfide + H2O <=> GDP + Thioredoxin (R02019, EC 1.17.4.1). Catalysed by ribonucleoside-diphosphate reductase alpha chain: MY04_0705; ribonucleoside-diphosphate reductase beta chain: MY04_0704.
4) dGDP <=> dGTP. ATP + dGDP <=> ADP + dGTP (R01857, EC 2.7.4.6). Catalysed by nucleoside-diphosphate kinase: ndk.
5) New starting compound: CDP => dCDP. dCDP + Thioredoxin disulfide + H2O <=> Thioredoxin + CDP (R02024, EC 1.17.4.1). Catalysed by ribonucleoside-diphosphate reductase alpha chain: MY04_0705; ribonucleoside-diphosphate reductase beta chain: MY04_0704.
6) dCDP => dCTP. ATP + dCDP <=> ADP + dCTP (R02326, EC 2.7.4.6). Catalysed by nucleoside-diphosphate kinase: ndk.
7) New starting compound: UDP => dUDP. dUDP + Thioredoxin disulfide + H2O <=> Thioredoxin + UDP (R02018, EC 1.17.4.1). Catalysed by ribonucleoside-diphosphate reductase alpha chain: MY04_0705; ribonucleoside-diphosphate reductase beta chain: MY04_0704.
8) dUDP => dUTP. ATP + dUDP <=> ADP + dUTP (R02331, EC 2.7.4.6). Catalysed by nucleoside-diphosphate kinase: ndk.

[Adenine ribonucleotide degradation, AMP => Urate (module M00958, partly present)]
1) AMP => IMP. Reaction R00181. No gene is listed for this step.
2) IMP => Inosine. IMP + H2O <=> Inosine + Orthophosphate (R01126, EC 3.1.3.5). Catalysed by 5'-nucleotidase: MY04_0625; 5'/3'-nucleotidase: surE (MY04_1342).
3) From the substrate of step 1: AMP => Adenosine. AMP + H2O <=> Adenosine + Orthophosphate (R00183, EC 3.1.3.5). Catalysed by 5'-nucleotidase: MY04_0625; 5'/3'-nucleotidase: surE.
4) Adenosine => Inosine. Adenosine + H2O <=> Inosine + Ammonia (R01560, EC 3.5.4.4). Catalysed by purine-nucleoside/S-methyl-5'-thioadenosine phosphorylase / adenosine deaminase: pgeF (MY04_1851).
5) Inosine <=> Hypoxanthine. Inosine + Orthophosphate <=> Hypoxanthine + alpha-D-Ribose 1-phosphate (R01863, EC 2.4.2.1). Catalysed by purine-nucleoside phosphorylase: MY04_2311; purine-nucleoside phosphorylase: deoD (MY04_1019); purine-nucleoside/S-methyl-5'-thioadenosine phosphorylase / adenosine deaminase: pgeF.
6) Hypoxanthine => Xanthine. Reaction R01768 or R01769. No gene is listed for this step.
7) Xanthine => Urate. Reaction R02103 or R02107. No gene is listed for this step.

[Guanine ribonucleotide degradation, GMP => Urate (module M00959, partly present)]
1) GMP => Guanosine. GMP + H2O <=> Guanosine + Orthophosphate (R01227, EC 3.1.3.5). Catalysed by 5'-nucleotidase: MY04_0625; 5'/3'-nucleotidase: surE.
2) Guanosine <=> Guanine. Guanosine + Orthophosphate <=> Guanine + alpha-D-Ribose 1-phosphate (R02147, EC 2.4.2.1). Catalysed by purine-nucleoside phosphorylase: MY04_2311; purine-nucleoside phosphorylase: deoD; purine-nucleoside/S-methyl-5'-thioadenosine phosphorylase / adenosine deaminase: pgeF.
3) Guanine => Xanthine. Reaction R01676. No gene is listed for this step.
4) Xanthine => Urate. Reaction R02103 or R02107. No gene is listed for this step.

[Further reactions]
D-Ribose 5-phosphate => 5-Phospho-alpha-D-ribose 1-diphosphate. ATP + D-Ribose 5-phosphate <=> AMP + 5-Phospho-alpha-D-ribose 1-diphosphate (R01049, EC 2.7.6.1). Catalysed by ribose-phosphate pyrophosphokinase: MY04_3072.
1-(5'-Phosphoribosyl)-5-amino-4-imidazolecarboxamide <=> 5-Amino-4-imidazolecarboxyamide. 1-(5'-Phosphoribosyl)-5-amino-4-imidazolecarboxamide + Diphosphate <=> 5-Amino-4-imidazolecarboxyamide + 5-Phospho-alpha-D-ribose 1-diphosphate (R04378, EC 2.4.2.7). Catalysed by adenine phosphoribosyltransferase: MY04_5167.
Adenine => Hypoxanthine. Adenine + H2O <=> Hypoxanthine + Ammonia (R01244, EC 3.5.4.2). Catalysed by adenine deaminase: ade (MY04_1102).
Hypoxanthine => IMP. IMP + Diphosphate <=> Hypoxanthine + 5-Phospho-alpha-D-ribose 1-diphosphate (R01132, EC 2.4.2.8). Catalysed by hypoxanthine phosphoribosyltransferase: hpt (MY04_2004).
Adenine <=> Deoxyadenosine. Deoxyadenosine + Orthophosphate <=> Adenine + 2-Deoxy-D-ribose 1-phosphate (R02557, EC 2.4.2.1). Catalysed by purine-nucleoside phosphorylase: MY04_2311; purine-nucleoside phosphorylase: deoD.
Deoxyadenosine => dAMP. ATP + Deoxyadenosine <=> ADP + dAMP (R02089, EC 2.7.1.76). Catalysed by deoxyadenosine/deoxycytidine kinase: MY04_3480, MY04_3481, MY04_3482.
dAMP <=> dADP. ATP + dAMP <=> ADP + dADP (R01547, EC 2.7.4.3). Catalysed by adenylate kinase: MY04_2817.
dAMP <=> Deoxyadenosine. dAMP + H2O <=> Deoxyadenosine + Orthophosphate (R02088, EC 3.1.3.5). Catalysed by 5'-nucleotidase: MY04_0625; 5'/3'-nucleotidase: surE.
Deoxyinosine <=> Hypoxanthine. Deoxyinosine + Orthophosphate <=> Hypoxanthine + 2-Deoxy-D-ribose 1-phosphate (R02748, EC 2.4.2.1). Catalysed by purine-nucleoside phosphorylase: MY04_2311; purine-nucleoside phosphorylase: deoD.
AMP <=> Adenine. AMP + Diphosphate <=> Adenine + 5-Phospho-alpha-D-ribose 1-diphosphate (R00190, EC 2.4.2.7). Catalysed by adenine phosphoribosyltransferase: MY04_5167.
Adenosine <=> Adenine. Adenosine + Orthophosphate <=> Adenine + alpha-D-Ribose 1-phosphate (R01561, EC 2.4.2.1). Catalysed by purine-nucleoside phosphorylase: MY04_2311; purine-nucleoside phosphorylase: deoD; purine-nucleoside/S-methyl-5'-thioadenosine phosphorylase / adenosine deaminase: pgeF.
Xanthine => Xanthosine 5'-phosphate. Xanthosine 5'-phosphate + Diphosphate <=> Xanthine + 5-Phospho-alpha-D-ribose 1-diphosphate (R02142, EC 2.4.2.8). Catalysed by hypoxanthine phosphoribosyltransferase: hpt.
Xanthosine 5'-phosphate => Xanthosine. Xanthosine 5'-phosphate + H2O <=> Xanthosine + Orthophosphate (R02719, EC 3.1.3.5). Catalysed by 5'-nucleotidase: MY04_0625; 5'/3'-nucleotidase: surE.
Xanthosine <=> Xanthine. Xanthosine + Orthophosphate <=> Xanthine + alpha-D-Ribose 1-phosphate (R02297, EC 2.4.2.1). Catalysed by purine-nucleoside phosphorylase: MY04_2311; purine-nucleoside phosphorylase: deoD.
ATP => 3',5'-Cyclic AMP. ATP <=> 3',5'-Cyclic AMP + Diphosphate (R00089, EC 4.6.1.1). Catalysed by adenylate cyclase: MY04_05640, MY04_0716, MY04_5493.
ATP => dATP. dATP + Thioredoxin disulfide + H2O <=> ATP + Thioredoxin (R02014, EC 1.17.4.2). Catalysed by ribonucleoside-triphosphate reductase (thioredoxin): MY04_3968.
ATP => dATP. ATP + Formate <=> dATP + CO2 + H2O (R11634, EC 1.1.98.6). Catalysed by ribonucleoside-triphosphate reductase (formate): nrdD (MY04_2255).
Guanine => GMP. GMP + Diphosphate <=> Guanine + 5-Phospho-alpha-D-ribose 1-diphosphate (R01229, EC 2.4.2.8). Catalysed by hypoxanthine phosphoribosyltransferase: hpt.
dGTP => dGMP. dGTP + H2O <=> dGMP + Diphosphate (R01855, EC 3.6.1.-). Catalysed by XTP/dITP diphosphohydrolase: MY04_3374.
dGMP <=> Deoxyguanosine. dGMP + H2O <=> Deoxyguanosine + Orthophosphate (R01968, EC 3.1.3.5). Catalysed by 5'-nucleotidase: MY04_0625; 5'/3'-nucleotidase: surE.
dGMP <=> dGDP. ATP + dGMP <=> ADP + dGDP (R02090, EC 2.7.4.8). Catalysed by guanylate kinase: gmk.
N6-Succino-2-amino-2'-deoxyadenylate => dZMP. N6-Succino-2-amino-2'-deoxyadenylate <=> dZMP + Fumarate (R12851, EC 4.3.2.2). Catalysed by adenylosuccinate lyase: purB.
dZMP => dZDP. dZMP + ATP <=> dZDP + ADP (R12852, EC 2.7.4.8). Catalysed by guanylate kinase: gmk.
dZDP => dZTP. dZDP + ATP <=> dZTP + ADP (R12853, EC 2.7.4.6). Catalysed by nucleoside-diphosphate kinase: ndk.
Deoxyguanosine <=> Guanine. Deoxyguanosine + Orthophosphate <=> Guanine + 2-Deoxy-D-ribose 1-phosphate (R01969, EC 2.4.2.1). Catalysed by purine-nucleoside phosphorylase: MY04_2311; purine-nucleoside phosphorylase: deoD.
GTP => Guanosine 3'-diphosphate 5'-triphosphate. ATP + GTP <=> AMP + Guanosine 3'-diphosphate 5'-triphosphate (R00429, EC 2.7.6.5). Catalysed by GTP diphosphokinase / guanosine-3',5'-bis(diphosphate) 3'-diphosphatase: MY04_0237.
Guanosine 3'-diphosphate 5'-triphosphate <=> Guanosine 3',5'-bis(diphosphate). Guanosine 3'-diphosphate 5'-triphosphate + H2O <=> Guanosine 3',5'-bis(diphosphate) + Orthophosphate (R03409, EC 3.6.1.11, 3.6.1.40). Catalysed by exopolyphosphatase / guanosine-5'-triphosphate,3'-diphosphate pyrophosphatase: MY04_0245, MY04_3685.
Guanosine 3',5'-bis(diphosphate) <=> GDP. Guanosine 3',5'-bis(diphosphate) + H2O <=> GDP + Diphosphate (R00336, EC 3.1.7.2). Catalysed by GTP diphosphokinase / guanosine-3',5'-bis(diphosphate) 3'-diphosphatase: MY04_0237.
GTP => 3',5'-Cyclic GMP. GTP <=> 3',5'-Cyclic GMP + Diphosphate (R00434, EC 4.6.1.1). Catalysed by adenylate cyclase: MY04_05640, MY04_0716, MY04_5493.
GTP => dGTP. dGTP + Thioredoxin disulfide + H2O <=> GTP + Thioredoxin (R02020, EC 1.17.4.2). Catalysed by ribonucleoside-triphosphate reductase (thioredoxin): MY04_3968.
GTP => dGTP. GTP + Formate <=> dGTP + CO2 + H2O (R11633, EC 1.1.98.6). Catalysed by ribonucleoside-triphosphate reductase (formate): nrdD.
ITP => IDP. ITP + H2O <=> IDP + Orthophosphate (R00719, EC 3.6.1.73). Catalysed by inosine/xanthosine triphosphatase: yjjX (MY04_1764).
IDP <=> ITP. ATP + IDP <=> ADP + ITP (R00722, EC 2.7.4.6). Catalysed by nucleoside-diphosphate kinase: ndk.
ITP => IMP. ITP + H2O <=> IMP + Diphosphate (R00720, EC 3.6.1.66). Catalysed by XTP/dITP diphosphohydrolase: MY04_3374.
ADP-ribose => D-Ribose 5-phosphate. ADP-ribose + H2O <=> AMP + D-Ribose 5-phosphate (R01054, EC 3.6.1.13, 3.6.1.-). Catalysed by ADP-ribose diphosphatase: MY04_0599.
alpha-D-Ribose 1-phosphate <=> D-Ribose 5-phosphate (R01057, EC 5.4.2.2, 5.4.2.7). Catalysed by phosphoglucomutase: MY04_0455; phosphopentomutase: MY04_1020.
XTP => Xanthosine 5'-phosphate. XTP + H2O <=> Xanthosine 5'-phosphate + Diphosphate (R02720, EC 3.6.1.66). Catalysed by XTP/dITP diphosphohydrolase: MY04_3374.
dIDP <=> dITP. ATP + dIDP <=> ADP + dITP (R03530, EC 2.7.4.6). Catalysed by nucleoside-diphosphate kinase: ndk.
dITP => 2'-Deoxyinosine 5'-phosphate. dITP + H2O <=> 2'-Deoxyinosine 5'-phosphate + Diphosphate (R03531, EC 3.6.1.66). Catalysed by XTP/dITP diphosphohydrolase: MY04_3374.
3'-AMP => Adenosine. 3'-AMP + H2O <=> Adenosine + Orthophosphate (R01562, EC 3.1.3.6). Catalysed by 5'/3'-nucleotidase: surE.
Guanosine 3'-phosphate => Guanosine. Guanosine 3'-phosphate + H2O <=> Guanosine + Orthophosphate (R02148, EC 3.1.3.6). Catalysed by 5'/3'-nucleotidase: surE.
Sulfate => Adenylyl sulfate. ATP + Sulfate <=> Diphosphate + Adenylyl sulfate (R00529, EC 2.7.7.4). Catalysed by sulfate adenylyltransferase subunit 1: MY04_1697, cysN (MY04_2689); sulfate adenylyltransferase subunit 2: cysD (MY04_1698), cysD (MY04_2688).
Adenylyl sulfate => 3'-Phosphoadenylyl sulfate. ATP + Adenylyl sulfate <=> ADP + 3'-Phosphoadenylyl sulfate (R00509, EC 2.7.1.25). Catalysed by adenylylsulfate kinase: cysC (MY04_1699).

[Modules complete in this genome]
De novo purine biosynthesis, PRPP + glutamine => IMP (M00048)
Adenine ribonucleotide biosynthesis, IMP => ADP,ATP (M00049)
Guanine ribonucleotide biosynthesis, IMP => GDP,GTP (M00050)
Deoxyribonucleotide biosynthesis, ADP/GDP/CDP/UDP => dATP/dGTP/dCTP/dUTP (M00053)
PRPP biosynthesis, ribose-5P => PRPP (M00005)
